Organism: Chytriomyces confervae. Proteins placed by automatic annotation (unreviewed entries).

Sub-pathway: D-glyceraldehyde 3-phosphate and acetaldehyde from 2-deoxy-alpha-D-ribose 1-phosphate
Step 2 of 2: deoxyribose-phosphate aldolase (EC 4.1.2.4). Genes: CcCBS67573_g10634 (A0A507CKH0), CcCBS67573_g10115 (A0A507DEB7)
  2-deoxy-D-ribose 5-phosphate = D-glyceraldehyde 3-phosphate + acetaldehyde [RHEA:12821]

Pathway: 2-deoxy-D-ribose 1-phosphate degradation (carbohydrate degradation) in Chytriomyces confervae.
